Transport, Outer Membrane Porin in Nocardia cummidelens NBRC 100378
Subsystem of EMBL GEMs Nocardia cummidelens NBRC 100378, a genome-scale metabolic model of Nocardia cummidelens NBRC 100378. It holds 37 reactions and 1 gene.
The model file names no subsystems; reactions are grouped by the subsystem or pathway that their identifiers have in BiGG, VMH, KEGG or MetaCyc, so a group may be only a fragment of its pathway.

1. 3 hydroxyphenylacetic acid transport via diffusion extracellular to periplasm (3hoxpactex)
   3 Hydroxyphenylacetic acid [extracellular space] <=> 3 Hydroxyphenylacetic acid [periplasm]
   Genes: WP_063005975.1

2. 4-aminobutyrate transport via diffusion (extracellular to periplasm) (ABUTtex)
   4-Aminobutanoate [extracellular space] <=> 4-Aminobutanoate [periplasm]

3. Alpha-ketoglutarate transport via diffusion (extracellular to periplasm) (AKGtex)
   2-Oxoglutarate [extracellular space] <=> 2-Oxoglutarate [periplasm]

4. Allantoin transport via diffusion (extracellular to periplasm) (ALLTNtex)
   Allantoin [extracellular space] <=> Allantoin [periplasm]

5. L-asparagine transport via diffusion (extracellular to periplasm) (ASNtex)
   L-Asparagine [extracellular space] <=> L-Asparagine [periplasm]

6. Arsenite transport via diffusion (extracellular to periplasm) (ASO3tex)
   Arsenite [extracellular space] <=> Arsenite [periplasm]

7. L-aspartate transport via diffusion (extracellular to periplasm) (ASPtex)
   L-Aspartate [extracellular space] <=> L-Aspartate [periplasm]

8. Butanesulfonate transport via diffusion (extracellular to periplasm) (BUTSO3tex)
   Butanesulfonate [extracellular space] <=> Butanesulfonate [periplasm]

9. Choline transport via diffusion (extracellular to periplasm) (CHLtex)
   Choline [extracellular space] <=> Choline [periplasm]

10. Cellobiose transport transport via diffusion extracellular to periplasm (CLBtex)
   Cellobiose [extracellular space] <=> Cellobiose [periplasm]
   Genes: WP_063005975.1

11. Cellobiose transport via permease (CLBtpp)
   Cellobiose [periplasm] => Cellobiose [cytosol]

12. Cobalt (Co+2) transport via diffusion (extracellular to periplasm) (COBALT2tex)
   Co2+ [extracellular space] <=> Co2+ [periplasm]

13. L-carnitine transport via diffusion (extracellular to periplasm) (CRNtex)
   L-Carnitine [extracellular space] <=> L-Carnitine [periplasm]

14. Copper (Cu+1) transport via diffusion (extracellular to periplasm) (CUtex)
   Cu+ [extracellular space] <=> Cu+ [periplasm]

15. D-arabinose transport via diffusion (extracellular to periplasm) (DARBtex)
   D Arabinose [extracellular space] <=> D Arabinose [periplasm]
   Genes: WP_063005975.1

16. Decanoate transport via diffusion (extracellular to periplasm) (DCAtex)
   Decanoate (n-C10:0) [extracellular space] <=> Decanoate (n-C10:0) [periplasm]

17. D-lactate transport via diffusion (extracellular to periplasm) (D_LACtex)
   D-Lactate [extracellular space] <=> D-Lactate [periplasm]

18. Ethanesulfonate transport via diffusion (extracellular to periplasm) (ETHSO3tex)
   Ethanesulfonate [extracellular space] <=> Ethanesulfonate [periplasm]

19. Iron (II) transport via diffusion (extracellular to periplasm) (FE2tex)
   Fe2+ [extracellular space] <=> Fe2+ [periplasm]

20. D-fructose transport via diffusion (extracellular to periplasm) (FRUtex)
   D-Fructose [extracellular space] <=> D-Fructose [periplasm]

21. Glucose transport via diffusion (extracellular to periplasm) (GLCtex)
   D-Glucose [extracellular space] <=> D-Glucose [periplasm]

22. D-glucuronat transport via diffusion (extracellular to periplasm) (GLCURtex)
   D-Glucuronate [extracellular space] <=> D-Glucuronate [periplasm]

23. L-glutamine transport via diffusion (extracellular to periplasm) (GLNtex)
   L-Glutamine [extracellular space] <=> L-Glutamine [periplasm]

24. Glycine betaine transport via diffusion (extracellular to periplasm) (GLYBtex)
   Glycine betaine [extracellular space] <=> Glycine betaine [periplasm]

25. H2O transport via diffusion (extracellular to periplasm) (H2Otex)
   H2O [extracellular space] <=> H2O [periplasm]
   Genes: none (spontaneous)

26. L-histidine transport via diffusion (extracellular to periplasm) (HIStex)
   L-Histidine [extracellular space] <=> L-Histidine [periplasm]

27. L-isoleucine transport via diffusion (extracellular to periplasm) (ILEtex)
   L-Isoleucine [extracellular space] <=> L-Isoleucine [periplasm]

28. Isethionate transport via diffusion (extracellular to periplasm) (ISETACtex)
   Isethionic acid [extracellular space] <=> Isethionic acid [periplasm]

29. L-leucine transport via diffusion (extracellular to periplasm) (LEUtex)
   L-Leucine [extracellular space] <=> L-Leucine [periplasm]

30. Ammonia transport via diffusion (extracellular to periplasm) (NH4tex)
   Ammonium [extracellular space] <=> Ammonium [periplasm]
   Genes: none (spontaneous)

31. Octanoate transport via diffusion (extracellular to periplasm) (OCTAtex)
   Octanoate (n-C8:0) [extracellular space] <=> Octanoate (n-C8:0) [periplasm]

32. Propionate transport via diffusion (PPAtex)
   Propionate (n-C3:0) [extracellular space] <=> Propionate (n-C3:0) [periplasm]

33. Putrescine transport via diffusion (extracellular to periplasm) (PTRCtex)
   Putrescine [extracellular space] <=> Putrescine [periplasm]

34. Shikimate transport via diffusion (extracellular to periplasm) (SKMtex)
   Shikimate [extracellular space] <=> Shikimate [periplasm]

35. Sulfoaceate transport via diffusion (extracellular to periplasm) (SULFACtex)
   Sulfoacetate [extracellular space] <=> Sulfoacetate [periplasm]

36. D-tartrate transport via diffusion (extracellular to periplasm) (TARTRDtex)
   D-tartrate [extracellular space] <=> D-tartrate [periplasm]

37. L-valine transport via diffusion (extracellular to periplasm) (VALtex)
   L-Valine [extracellular space] <=> L-Valine [periplasm]